One subsystem of AGORA2 Bacteroides uniformis ERR2230141, a genome-scale metabolic model of Bacteroides uniformis ERR2230141, version 2.01: 6 reactions and 13 genes.

reaction | equation | compartment | EC | gene rule | PMID
Acetoacetyl Coenzyme A:Acetate Coa-Transferase | Acetoacetate + ATP + CoA → Acetoacetyl-CoA + AMP + Diphosphate | cytosol | 6.2.1.16 | unknown gene and (ERR2230141.contigs.RAST.CDS.3548 or ERR2230141.contigs.RAST.CDS.1819 or ERR2230141.contigs.RAST.CDS.2338 or ERR2230141.contigs.RAST.CDS.3375 or ERR2230141.contigs.RAST.CDS.1336 or ERR2230141.contigs.RAST.CDS.885 or ERR2230141.contigs.RAST.CDS.1237) | -
Methylmalonyl-CoA mutase | Succinyl-CoA ⇌ (R)-methylmalonyl-CoA(5-) | cytosol | 5.4.99.2 | ERR2230141.contigs.RAST.CDS.4226 or ERR2230141.contigs.RAST.CDS.4225 | -
methylmalonyl-CoA epimerase | (R)-methylmalonyl-CoA(5-) ⇌ (S)-methylmalonyl-CoA(5-) | cytosol | 5.1.99.1 | ERR2230141.contigs.RAST.CDS.2652 | -
2-Oxobutanoate formate lyase | 2-Oxobutanoate + CoA → Formate + Propanoyl-CoA | cytosol | 2.3.1.54 | ERR2230141.contigs.RAST.CDS.1689 | -
Phosphate acetyltransferase | phosphate + Propanoyl-CoA → CoA + Propanoyl phosphate | cytosol | 2.3.1.8 | ERR2230141.contigs.RAST.CDS.3650 | -
Propionate kinase | ADP + Propanoyl phosphate ⇌ ATP + Propionate | cytosol | 2.7.2.1 | ERR2230141.contigs.RAST.CDS.3651 | -

Genes: ERR2230141.contigs.RAST.CDS.3548, ERR2230141.contigs.RAST.CDS.1819, ERR2230141.contigs.RAST.CDS.2338, ERR2230141.contigs.RAST.CDS.3375, ERR2230141.contigs.RAST.CDS.1336, ERR2230141.contigs.RAST.CDS.885, ERR2230141.contigs.RAST.CDS.1237, ERR2230141.contigs.RAST.CDS.2652, ERR2230141.contigs.RAST.CDS.4226, ERR2230141.contigs.RAST.CDS.4225, ERR2230141.contigs.RAST.CDS.1689, ERR2230141.contigs.RAST.CDS.3651, ERR2230141.contigs.RAST.CDS.3650

Subsystem: Propanoate metabolism